FMN biosynthesis in Sinorhizobium alkalisoli

Class: Cofactor biosynthesis. Proteins placed by automatic annotation (unreviewed entries).

Sub-pathway: FMN from riboflavin (ATP route)
Step 1 of 1: riboflavin kinase (EC 2.7.1.26); FAD synthase (EC 2.7.7.2). Genes: A8M32_20720 (A0A1E3V7G6)
  riboflavin + ATP = FMN + ADP + H(+) [RHEA:14357]
  FMN + ATP + H(+) = FAD + diphosphate [RHEA:17237]
